Organism: Equus caballus

Receptors in cell-cell communication lists:
- LGR4: listed by ConnectomeDB2025; inferred from the human pair; PMID 21693646, 21727895
- LGR5: listed by ConnectomeDB2025; inferred from the human pair; PMID 21693646, 21727895
- LGR6: listed by ConnectomeDB2025; inferred from the human pair; PMID 21727895
- ZNRF3: listed by ConnectomeDB2025; inferred from the human pair; PMID 29769720

Ligand: RSPO2